Regulon: Sp_094090_guao targets
Species: Spinacia oleracea
Database: PlantRegMap
Method: promoter scan with the factor's binding motif, no further support

Genes with the motif in their promoter (265):
Sp_001110_kufg Sp_003340_kszs Sp_005331z203 Sp_005331z228 Sp_007001z430 Sp_008660_oskq Sp_009410_imjr Sp_011310_nidt Sp_011870_pdpw Sp_012080_qfkp Sp_012510_yupt Sp_013610_mgid Sp_014600_kroz Sp_015370_rsra Sp_016070_igoa Sp_016291z736 Sp_017770_opqh Sp_018070_qpfm Sp_022071z891 Sp_024170_sows Sp_026521z1020 Sp_026710_ytnc Sp_027570_gwjx Sp_027910_wdys Sp_028530_jphx
Sp_029810_xuga Sp_031600_hnnq Sp_033510_dpgt Sp_034231z1330 Sp_034590_awgs Sp_036110_jeua Sp_037120_rfrm Sp_039260_ugqa Sp_040110_zazy Sp_040860_qftf Sp_041141z1530 Sp_041840_eohx Sp_044810_jukg Sp_045500_nmar Sp_046030_dkxt Sp_047661z1761 Sp_047820_mjgg Sp_048010_ucep Sp_048320_gesn Sp_048600_umxt Sp_049960_zikd Sp_050590_tryw Sp_051480_mecs Sp_054461z1979 Sp_055410_nzfq
Sp_057661z2085 Sp_058480_gwxn Sp_058940_sanm Sp_059420_ttqf Sp_059770_wxyt Sp_060020_ecms Sp_060850_qrce Sp_061280_hewz Sp_063820_sxhr Sp_065330_iemf Sp_066151z2334 Sp_066501z2349 Sp_066940_hrpy Sp_067480_zxcr Sp_069030_yxfm Sp_072750_ujxs Sp_073720_zoow Sp_075531z2655 Sp_081281z2840 Sp_083461z2946 Sp_083461z2950 Sp_083461z2972 Sp_083461z2973 Sp_084690_wado Sp_085290_krmr
Sp_087320_osjm Sp_088351z3121 Sp_089260_ohpi Sp_089780_pzug Sp_090390_iwuq Sp_094380_xnrj Sp_097450_xpxs Sp_099161z3576 Sp_099510_rggz Sp_101220_cqkg Sp_102260_pxof Sp_103901z3766 Sp_105231z3818 Sp_105660_yimz Sp_106130_syqe Sp_106240_kgmy Sp_106950_aekr Sp_106960_wryi Sp_107211z3908 Sp_107211z3909 Sp_107211z3912 Sp_108170_qwce Sp_108750_wjdt Sp_108770_muai Sp_109361z4061
Sp_110550_rkyd Sp_111021z4140 Sp_113330_kecn Sp_114110_jfru Sp_114850_eygm Sp_114930_fdee Sp_121730_ewts Sp_122060_wnyj Sp_122320_wifm Sp_127490_frwe Sp_127840_zzfs Sp_129250_tgcx Sp_131150_agxk Sp_135881z5177 Sp_136700_qjet Sp_141821z5460 Sp_142241z5472 Sp_142350_igna Sp_143520_thhm Sp_144330_pdzi Sp_146260_uxnz Sp_146761z5707 Sp_147180_sdko Sp_147290_ogoa Sp_147530_yydh
Sp_148880_jjqz Sp_150610_iwud Sp_151530_mufo Sp_151860_rrfr Sp_152110_cuyk Sp_152400_ahfk Sp_153680_poqd Sp_154990_zruk Sp_155780_nyks Sp_157361z6358 Sp_157361z6359 Sp_157700_ajog Sp_161361z6654 Sp_164200_iuiw Sp_164390_xyuj Sp_164611z6989 Sp_164781z7017 Sp_164781z7020 Sp_164801z7063 Sp_164801z7064 Sp_165010_rimi Sp_165720_otsh Sp_166200_eenu Sp_167580_ptjx Sp_167920_uwni
Sp_168560_ygch Sp_168721z7403 Sp_171291z7541 Sp_172671z7732 Sp_172920_ctky Sp_173471z7780 Sp_173840_apcs Sp_174021z7831 Sp_174021z7848 Sp_174480_qcdr Sp_177810_jajc Sp_179411z8207 Sp_179411z8208 Sp_179810_zxmy Sp_180671z8370 Sp_180671z8371 Sp_182161z8521 Sp_182571z8539 Sp_183350_rurp Sp_184001z8790 Sp_185340_okhz Sp_185800_yetu Sp_186510_umuy Sp_186790_oxma Sp_187951z9203
Sp_189281z9384 Sp_189721z9466 Sp_189721z9467 Sp_189741z9511 Sp_189821z9525 Sp_190571z9665 Sp_192461z9843 Sp_193120_trsy Sp_193440_kipp Sp_193931z10045 Sp_194421z10073 Sp_194801z10134 Sp_194831z10150 Sp_195131z10175 Sp_195631z10232 Sp_195631z10233 Sp_195631z10241 Sp_197541z10543 Sp_198131z10637 Sp_199581z10852 Sp_199581z10853 Sp_199591z10886 Sp_199591z10896 Sp_199591z10906 Sp_199790_wadz
Sp_200160_nxdy Sp_201200_ypku Sp_201820_wssd Sp_202921z11276 Sp_202921z11291 Sp_202921z11294 Sp_202921z11361 Sp_202921z11387 Sp_202921z11406 Sp_203700_uaqi Sp_205091z11890 Sp_205091z11891 Sp_205140_yqdr Sp_205711z11963 Sp_207400_yihk Sp_207631z12199 Sp_207821z12341 Sp_207821z12342 Sp_207981z12460 Sp_208041z12617 Sp_208041z12640 Sp_208041z12651 Sp_208071z12791 Sp_208131z12932 Sp_208181z13070
Sp_208191z13108 Sp_208211z13258 Sp_208231z13379 Sp_208231z13380 Sp_208231z13423 Sp_208251z13548 Sp_208251z13564 Sp_208251z13587 Sp_208251z13597 Sp_208251z13605 Sp_208351z13775 Sp_208391z13834 Sp_208441z13985 Sp_208441z14002 Sp_208530_ygce Sp_208571z14392 Sp_208591z14458 Sp_208761z14855 Sp_208761z14856 Sp_208781z14950 Sp_208781z15076 Sp_208851z15259 Sp_208851z15261 Sp_208971z15530 Sp_209101z15759
Sp_209250_hzzy Sp_209261z16058 Sp_209601z16362 Sp_209811z16589 Sp_211221z17404 Sp_211490_mhhr Sp_211551z17596 Sp_211670_qfwi Sp_211761z17687 Sp_212181z17872 Sp_212391z17967 Sp_213210_hufu Sp_214720_krtd Sp_214840_ozig Sp_216021z18568
